Pentose phosphate pathway in Pricia antarctica DSM 23421
Subsystem of EMBL GEMs Pricia antarctica DSM 23421, a genome-scale metabolic model of Pricia antarctica DSM 23421. It holds 11 reactions and 14 genes.
The model file names no subsystems; reactions are grouped by the subsystem or pathway that their identifiers have in BiGG, VMH, KEGG or MetaCyc, so a group may be only a fragment of its pathway.

- 2-Dehydro-3-deoxy-D-gluconate 6-phosphate → Glyceraldehyde 3-phosphate + Pyruvate in the cytosol. 2-dehydro-3-deoxy-phosphogluconate aldolase (EC 4.1.2.55), encoded by WP_091867667.1 or WP_091868752.1.
- Glyceraldehyde 3-phosphate + Sedoheptulose 7-phosphate ⇌ D-Erythrose 4-phosphate + D-Fructose 6-phosphate in the cytosol. Transaldolase (EC 2.2.1.2), encoded by WP_091867620.1 or WP_091868557.1.
- Sedoheptulose 1,7-bisphosphate ⇌ Dihydroxyacetone phosphate + D-Erythrose 4-phosphate in the cytosol. Sedoheptulose 1,7-bisphosphate D-glyceraldehyde-3-phosphate-lyase (EC 4.1.2.13), encoded by WP_091871735.1 or WP_091873449.1.
- D-Erythrose 4-phosphate + D-Xylulose 5-phosphate ⇌ D-Fructose 6-phosphate + Glyceraldehyde 3-phosphate in the cytosol. Transketolase (EC 2.2.1.1), encoded by WP_091873505.1 and WP_091873509.1.
- Alpha-D-Ribose 5-phosphate + D-Xylulose 5-phosphate ⇌ Glyceraldehyde 3-phosphate + Sedoheptulose 7-phosphate in the cytosol. Transketolase (EC 2.2.1.1), encoded by WP_091873505.1 and WP_091873509.1.
- NADP+ + Beta D glucose 6 phosphate → 6-phospho-D-glucono-1,5-lactone + H+ + NADPH in the cytosol. Beta-D-Glucose-6-phosphate NADP+ 1-oxoreductase (EC 1.1.1.49), encoded by WP_091869561.1.
- D-Glucose 6-phosphate + NADP+ ⇌ 6-phospho-D-glucono-1,5-lactone + H+ + NADPH in the cytosol. Glucose 6-phosphate dehydrogenase (EC 1.1.1.49), encoded by WP_091869561.1.
- 6-phospho-D-glucono-1,5-lactone + H2O → 6-Phospho-D-gluconate + H+ in the cytosol. 6-phosphogluconolactonase (EC 3.1.1.31), encoded by WP_091865139.1 or WP_091869563.1.
- 6-Phospho-D-gluconate + NADP+ → CO2 + NADPH + D-Ribulose 5-phosphate in the cytosol. Phosphogluconate dehydrogenase (EC 1.1.1.44), encoded by WP_091869558.1.
- D-Ribulose 5-phosphate ⇌ D-Xylulose 5-phosphate in the cytosol. Ribulose 5-phosphate 3-epimerase (EC 5.1.3.1), encoded by WP_091871754.1.
- Alpha-D-Ribose 5-phosphate ⇌ D-Ribulose 5-phosphate in the cytosol. Ribose-5-phosphate isomerase (EC 5.3.1.6), encoded by WP_091868011.1.

Genes: WP_091867667.1, WP_091868752.1, WP_091871735.1, WP_091873449.1, WP_091869561.1, WP_091869558.1, WP_091865139.1, WP_091869563.1, WP_091871754.1, WP_091868011.1, WP_091867620.1, WP_091868557.1, WP_091873505.1, WP_091873509.1